AMP biosynthesis via salvage pathway in Thalassolituus maritimus

Class: Purine metabolism. Proteins placed by automatic annotation (unreviewed entries).

Sub-pathway: AMP from ADP
Step 1 of 1: adenylate kinase (EC 2.7.4.3). Genes: adk (SAMN05421686_101344, A0A1N7J4J5)
  AMP + ATP = 2 ADP [RHEA:12973]
